Citrate cycle (TCA cycle) - Mangrovibacter phragmitis
KEGG pathway mphg00020
Organism: Mangrovibacter phragmitis (Prokaryotes > Bacteria > Enterobacteria > Mangrovibacter)
The steps and any description are KEGG's general ones. This genome's genes are matched to them by orthology.
Class: Metabolism > Carbohydrate metabolism

## Citrate cycle (TCA cycle, Krebs cycle) (module M00009, complete in this genome)
1. Acetyl-CoA + Oxaloacetate <=> Citrate. Citrate + CoA <=> Acetyl-CoA + H2O + Oxaloacetate (R00351, EC 2.3.3.1). Catalysed by citrate synthase: MPHASIOC01_000397, MPHASIOC01_004012.
2. Citrate <=> Isocitrate. Citrate <=> cis-Aconitate + H2O (R01325, EC 4.2.1.3). Catalysed by aconitate hydratase 2 / 2-methylisocitrate dehydratase: acnB (MPHASIOC01_003040), acnB (MPHASIOC01_004489); aconitate hydratase A / 2-methylisocitrate dehydratase: acnA (MPHASIOC01_001377). Then: Isocitrate <=> cis-Aconitate + H2O (R01900, EC 4.2.1.3). Catalysed by aconitate hydratase 2 / 2-methylisocitrate dehydratase: acnB; aconitate hydratase A / 2-methylisocitrate dehydratase: acnA. Alternatively: Citrate <=> Isocitrate (R01324, EC 4.2.1.3). Catalysed by aconitate hydratase 2 / 2-methylisocitrate dehydratase: acnB; aconitate hydratase A / 2-methylisocitrate dehydratase: acnA.
3. Isocitrate => 2-Oxoglutarate. Isocitrate + NADP+ <=> Oxalosuccinate + NADPH + H+ (R01899, EC 1.1.1.42). Catalysed by isocitrate dehydrogenase: icd (MPHASIOC01_000901). Then: Oxalosuccinate <=> 2-Oxoglutarate + CO2 (R00268, EC 1.1.1.42). Catalysed by isocitrate dehydrogenase: icd. Alternatively: Isocitrate + NADP+ <=> 2-Oxoglutarate + CO2 + NADPH + H+ (R00267, EC 1.1.1.42). Catalysed by isocitrate dehydrogenase: icd.
4. 2-Oxoglutarate + Enzyme N6-(lipoyl)lysine => [Dihydrolipoyllysine-residue succinyltransferase] S-succinyldihydrolipoyllysine. 2-Oxoglutarate + Thiamin diphosphate <=> 3-Carboxy-1-hydroxypropyl-ThPP + CO2 (R00621, EC 1.2.4.2). Catalysed by 2-oxoglutarate dehydrogenase E1 component: sucA (MPHASIOC01_000402). Then: 3-Carboxy-1-hydroxypropyl-ThPP + Enzyme N6-(lipoyl)lysine <=> [Dihydrolipoyllysine-residue succinyltransferase] S-succinyldihydrolipoyllysine + Thiamin diphosphate (R03316, EC 1.2.4.2). Catalysed by 2-oxoglutarate dehydrogenase E1 component: sucA. Alternatively: 2-Oxoglutarate + Enzyme N6-(lipoyl)lysine <=> [Dihydrolipoyllysine-residue succinyltransferase] S-succinyldihydrolipoyllysine + CO2 (R01700, EC 1.2.4.2). Catalysed by 2-oxoglutarate dehydrogenase E1 component: sucA.
5. [Dihydrolipoyllysine-residue succinyltransferase] S-succinyldihydrolipoyllysine <=> Succinyl-CoA + Enzyme N6-(dihydrolipoyl)lysine. Succinyl-CoA + Enzyme N6-(dihydrolipoyl)lysine <=> CoA + [Dihydrolipoyllysine-residue succinyltransferase] S-succinyldihydrolipoyllysine (R02570, EC 2.3.1.61). Catalysed by 2-oxoglutarate dehydrogenase E2 component (dihydrolipoamide succinyltransferase): odhB (MPHASIOC01_000403).
6. Enzyme N6-(dihydrolipoyl)lysine <=> Enzyme N6-(lipoyl)lysine. Enzyme N6-(dihydrolipoyl)lysine + NAD+ <=> Enzyme N6-(lipoyl)lysine + NADH + H+ (R07618, EC 1.8.1.4). Catalysed by dihydrolipoyl dehydrogenase: lpdA (MPHASIOC01_003152), lpdA (MPHASIOC01_004490).
7. Succinyl-CoA <=> Succinate. ATP + Succinate + CoA <=> ADP + Orthophosphate + Succinyl-CoA (R00405, EC 6.2.1.5). Catalysed by succinyl-CoA synthetase alpha subunit: sucD (MPHASIOC01_000405); succinyl-CoA synthetase beta subunit: sucC (MPHASIOC01_000404).
8. Succinate <=> Fumarate. Quinone + Succinate <=> Hydroquinone + Fumarate (R02164, EC 1.3.5.1). Catalysed by succinate dehydrogenase flavoprotein subunit: sdhA (MPHASIOC01_000400); succinate dehydrogenase iron-sulfur subunit: MPHASIOC01_000401; succinate dehydrogenase cytochrome b subunit: sdhC (MPHASIOC01_000398); succinate dehydrogenase membrane anchor subunit: sdhD (MPHASIOC01_000399); succinate dehydrogenase flavoprotein subunit: frdA (MPHASIOC01_004953); succinate dehydrogenase iron-sulfur subunit: MPHASIOC01_004954; succinate dehydrogenase subunit C: frdC (MPHASIOC01_004955); succinate dehydrogenase subunit D: frdD (MPHASIOC01_004956).
9. Fumarate <=> (S)-Malate. (S)-Malate <=> Fumarate + H2O (R01082, EC 4.2.1.2). Catalysed by fumarate hydratase D: fumD (MPHASIOC01_003363); fumarate hydratase, class I: fumA (MPHASIOC01_001121), fumA (MPHASIOC01_004291); fumarate hydratase, class II: fumC (MPHASIOC01_001122).
10. (S)-Malate => Oxaloacetate. (S)-Malate + NAD+ <=> Oxaloacetate + NADH + H+ (R00342, EC 1.1.1.37). Catalysed by malate dehydrogenase: mdh (MPHASIOC01_003723). Alternatively: (S)-Malate + Quinone <=> Oxaloacetate + Hydroquinone (R00361, EC 1.1.5.4). Catalysed by malate dehydrogenase (quinone): mqo (MPHASIOC01_001555).

## Pyruvate oxidation, pyruvate => acetyl-CoA (module M00307, complete in this genome)
1. Pyruvate + Thiamin diphosphate => 2-(alpha-Hydroxyethyl)thiamine diphosphate. Pyruvate + Thiamin diphosphate <=> 2-(alpha-Hydroxyethyl)thiamine diphosphate + CO2 (R00014, EC 1.2.4.1). Catalysed by pyruvate dehydrogenase E1 component: aceE (MPHASIOC01_004492).
2. 2-(alpha-Hydroxyethyl)thiamine diphosphate + Enzyme N6-(lipoyl)lysine <=> [Dihydrolipoyllysine-residue acetyltransferase] S-acetyldihydrolipoyllysine + Thiamin diphosphate (R03270, EC 1.2.4.1). Catalysed by pyruvate dehydrogenase E1 component: aceE.
3. [Dihydrolipoyllysine-residue acetyltransferase] S-acetyldihydrolipoyllysine <=> Acetyl-CoA + Enzyme N6-(dihydrolipoyl)lysine. Acetyl-CoA + Enzyme N6-(dihydrolipoyl)lysine <=> CoA + [Dihydrolipoyllysine-residue acetyltransferase] S-acetyldihydrolipoyllysine (R02569, EC 2.3.1.12). Catalysed by pyruvate dehydrogenase E2 component (dihydrolipoyllysine-residue acetyltransferase): MPHASIOC01_003153, aceF (MPHASIOC01_004491).
  Alternative to steps 1-3: Pyruvate => Acetyl-CoA. Pyruvate + CoA + NAD+ <=> Acetyl-CoA + CO2 + NADH + H+ (R00209, EC 1.2.1.104). Catalysed by pyruvate dehydrogenase E1 component: aceE; dihydrolipoyl dehydrogenase: lpdA; pyruvate dehydrogenase E2 component (dihydrolipoyllysine-residue acetyltransferase): MPHASIOC01_003153, aceF. Alternatively: 2 Reduced ferredoxin + Acetyl-CoA + CO2 + 2 H+ <=> 2 Oxidized ferredoxin + Pyruvate + CoA (R01196, EC 1.2.7.1). Catalysed by pyruvate-ferredoxin/flavodoxin oxidoreductase: nifJ (MPHASIOC01_000864), nifJ (MPHASIOC01_001342). Alternatively: Pyruvate + CoA + Oxidized flavodoxin <=> Acetyl-CoA + CO2 + Reduced flavodoxin (R10866, EC 1.2.8.1). Catalysed by pyruvate-ferredoxin/flavodoxin oxidoreductase: nifJ.
4. Enzyme N6-(dihydrolipoyl)lysine <=> Enzyme N6-(lipoyl)lysine. Reaction R07618 (lpdA), as in step 6 of module M00009.

## Further reactions
  Oxaloacetate => Phosphoenolpyruvate. ATP + Oxaloacetate <=> ADP + Phosphoenolpyruvate + CO2 (R00341, EC 4.1.1.49). Catalysed by phosphoenolpyruvate carboxykinase (ATP): pckA (MPHASIOC01_003848).

## Other genes on the map
  [EC:4.2.1.2]

## Modules complete in this genome
  Citrate cycle, first carbon oxidation, oxaloacetate => 2-oxoglutarate (M00010)
  Citrate cycle, second carbon oxidation, 2-oxoglutarate => oxaloacetate (M00011)
  Gluconeogenesis, oxaloacetate => fructose-6P (M00003)
  Citrate cycle (TCA cycle, Krebs cycle) (M00009)
  Pyruvate oxidation, pyruvate => acetyl-CoA (M00307)
